Lysine biosynthesis in Candidatus Micrarchaeum A DKE

Genome GCF_016806735.1 (Other_Archaea); 1 of 12 orthologous groups present.

- DapA, 4-hydroxy-tetrahydrodipicolinate synthase (COG0329; EC 4.3.3.7): Micr_RS02320 (WP_203135044.1, 300 aa)
  L-aspartate 4-semialdehyde + pyruvate = (2S,4S)-4-hydroxy-2,3,4,5-tetrahydrodipicolinate + H2O + H(+)
Not found in this genome: MetL1 (COG0527), Asd (COG0136), DapB (COG0289), DapD (COG2171), AbgB (COG1473), DapF (COG0253), LysA (COG0019), ARO8 (COG1167), LysX (COG0189), Lys2b (COG3320), Saccharopine reductase (COG1748)
